One subsystem of 16bestgem Fucus serratus MALE, a genome-scale metabolic model of Fucus serratus: 7 reactions and 48 genes.

- 2-phospho-D-glycerate <=> phosphoenolpyruvate + H2O in the cytosol. 2-Phospho-D-glycerate hydro-lyase, encoded by (F_serratus_M_contig61_16826_1) or (F_serratus_M_contig470_14143_1) or (F_serratus_M_contig927_20651_1) or (F_serratus_M_contig201_6053_1).
- H+ + phosphoenolpyruvate + ADP => pyruvate + ATP in the cytosol. ATP:pyruvate O2-phosphotransferase, encoded by (F_serratus_M_contig78_19041_1) or (F_serratus_M_contig1294_2165_1) or (F_serratus_M_contig470_14142_1) or (F_serratus_M_contig213_6602_1).
- (R)-lactate + NAD+ <=> pyruvate + NADH + H+ in the cytosol. (R)-Lactate:NAD+ oxidoreductase, encoded by (F_serratus_M_contig2049_6227_1) or (F_serratus_M_contig43_13193_1) or (F_serratus_M_contig436_13346_1) or (F_serratus_M_contig397_12335_1) or (F_serratus_M_contig98_21089_1).
- D-erythrose 4-phosphate + D-xylulose 5-phosphate <=> β-D-fructofuranose 6-phosphate + D-glyceraldehyde 3-phosphate in the cytosol. D-Fructose 6-phosphate:D-glyceraldehyde-3-phosphate glycolaldehyde transferase, encoded by (F_serratus_M_contig1563_3774_1) or (F_serratus_M_contig1904_5467_1) or (F_serratus_M_contig5399_15519_1) or (F_serratus_M_contig1553_3731_1) or (F_serratus_M_contig560_15899_1) or (F_serratus_M_contig1563_3776_1).
- D-glyceraldehyde 3-phosphate + phosphate + NAD+ <=> H+ + 3-phospho-D-glyceroyl phosphate + NADH in the cytosol. D-Glyceraldehyde-3-phosphate:NAD+ oxidoreductase(phosphorylating), encoded by (F_serratus_M_contig16_3979_1) or (F_serratus_M_contig38_11949_1 and F_serratus_M_contig38_11950_1) or (F_serratus_M_contig3443_11042_1) or (F_serratus_M_contig107_688_1) or (F_serratus_M_contig207_6356_1) or (F_serratus_M_contig472_14192_1) or (F_serratus_M_contig1217_1691_1 and F_serratus_M_contig5193_15217_1) or (F_serratus_M_contig3443_11042_1 and F_serratus_M_contig472_14192_1).
- 3-phospho-D-glycerate + ATP <=> 3-phospho-D-glyceroyl phosphate + ADP in the cytosol. ATP:3-phospho-D-glycerate 1-phosphotransferase, encoded by (F_serratus_M_contig796_19243_1) or (F_serratus_M_contig1408_2940_1) or (F_serratus_M_contig519_15200_1) or (F_serratus_M_contig99_21190_1) or (F_serratus_M_contig410_12691_1) or (F_serratus_M_contig251_8016_1) or (F_serratus_M_contig1389_2794_1) or (F_serratus_M_contig37_11748_1) or (F_serratus_M_contig796_19243_1 and F_serratus_M_contig1408_2940_1) or (F_serratus_M_contig1389_2794_1 and F_serratus_M_contig978_21074_1).
- 2-phospho-D-glycerate <=> 3-phospho-D-glycerate in the cytosol. 2-Phospho-D-glycerate 2,3-phosphomutase, encoded by (F_serratus_M_contig12_1545_1 and F_serratus_M_contig847_19848_1) or (F_serratus_M_contig12_1545_1) or (F_serratus_M_contig513_15061_1) or (F_serratus_M_contig495_14664_1) or (F_serratus_M_contig23_7223_1) or (F_serratus_M_contig2298_7178_1) or (F_serratus_M_contig418_12913_1) or (F_serratus_M_contig1247_1872_1) or (F_serratus_M_contig5075_14965_1) or (F_serratus_M_contig786_19121_1) or (F_serratus_M_contig3503_11248_1).

Subsystem: superpathway of glucose and xylose degradation